Organism: Petasospora fabianii. Proteins placed by automatic annotation (unreviewed entries).

Member: acyl-CoA oxidase (EC 1.3.3.6). Genes: BON22_2093 (A0A1V2L843), BON22_0023 (A0A1V2LEE9)
  a 2,3-saturated acyl-CoA + O2 = a (2E)-enoyl-CoA + H2O2 [RHEA:38959]

Pathway: peroxisomal fatty acid beta-oxidation (lipid metabolism) in Petasospora fabianii.
